Organism: Candidatus Viadribacter manganicus A272, genome GCF_001679665.1 (Alphaproteobacteria); 5 of 11 orthologous groups of one pathway present.

- Upp, Uracil phosphoribosyltransferase (COG0035; EC 2.4.2.9): ATE48_RS11860 (WP_066771777.1, 209 aa)
  UMP + diphosphate = 5-phospho-alpha-D-ribose 1-diphosphate + uracil
- Udk, Uridine kinase (COG0572; EC 2.7.1.48): ATE48_RS03840 (WP_066767980.1, 203 aa)
  (1) uridine + ATP = UMP + ADP + H(+). (2) cytidine + ATP = CMP + ADP + H(+)
- DeoA, Thymidine phosphorylase (COG0213; EC 2.4.2.4): ATE48_RS06785 (WP_066769312.1, 501 aa)
  thymidine + phosphate = 2-deoxy-alpha-D-ribose 1-phosphate + thymine
- NrdB, Ribonucleotide reductase beta subunit (COG0208; EC 1.17.4.1): ATE48_RS13155 (WP_066772225.1, 373 aa), ATE48_RS15285 (WP_066772967.1, 345 aa)
  a 2'-deoxyribonucleoside 5'-diphosphate + [thioredoxin]-disulfide + H2O = a ribonucleoside 5'-diphosphate + [thioredoxin]-dithiol
- NrdA, Ribonucleotide reductase alpha subunit (COG0209; EC 1.17.4.1): ATE48_RS01775 (WP_066767236.1, 933 aa), ATE48_RS04315 (WP_066768146.1, 625 aa), ATE48_RS08755 (WP_066774748.1, 739 aa)
  a 2'-deoxyribonucleoside 5'-diphosphate + [thioredoxin]-disulfide + H2O = a ribonucleoside 5'-diphosphate + [thioredoxin]-dithiol
Not found in this genome: Cdd (COG0295), SsnA (COG0402), PyrR (COG2065), Tdk (COG1435), Udp (COG2820), URH1 (COG1957)

Pathway or system: Pyrimidine salvage.
